Organism: Arabidopsis thaliana
Source: MapMan bin assignment (MapMan store resource 532)

Genes assigned to this bin (1):
- LTO1 (NAD(P)H dehydrogenase (quinone)s)

MapMan bin: Protein modification > cysteine disulfide formation > chloroplast > thiol-disulfide oxidoreductase (LTO1)
Identifier: 18.12.2.1
Parent bin: Protein modification > cysteine disulfide formation > chloroplast
